Pathway: Ether lipid metabolism - Franconibacter pulveris
KEGG pathway fpul00565
Organism: Franconibacter pulveris (Prokaryotes > Bacteria > Enterobacteria > Franconibacter)
The steps and any description are KEGG's general ones. This genome's genes are matched to them by orthology.
Class: Metabolism > Lipid metabolism

Reactions
* O-1-Alk-1-enyl-2-acyl-sn-glycero-3-phosphoethanolamine => 1-(1-Alkenyl)-sn-glycero-3-phosphoethanolamine. O-1-Alk-1-enyl-2-acyl-sn-glycero-3-phosphoethanolamine + H2O <=> 1-(1-Alkenyl)-sn-glycero-3-phosphoethanolamine + Carboxylate (R07379, EC 3.1.1.4). Catalysed by phospholipase A1/A2: pldA (ACBV55_00910).
* 1-Radyl-2-acyl-sn-glycero-3-phosphocholine => 1-Organyl-2-lyso-sn-glycero-3-phosphocholine. 1-Radyl-2-acyl-sn-glycero-3-phosphocholine + H2O <=> 1-Organyl-2-lyso-sn-glycero-3-phosphocholine + Carboxylate (R07387, EC 3.1.1.4). Catalysed by phospholipase A1/A2: pldA.
